Purine metabolism in Thiocapsa marina 5811
Subsystem of EMBL GEMs Thiocapsa marina 5811, a genome-scale metabolic model of Thiocapsa marina 5811. It holds 3 reactions.
The model file names no subsystems; reactions are grouped by the subsystem or pathway that their identifiers have in BiGG, VMH, KEGG or MetaCyc, so a group may be only a fragment of its pathway.

1. Allantoin transport in via proton symport (ALLTNt2r)
   Allantoin [extracellular space] + H+ [extracellular space] <=> Allantoin [cytosol] + H+ [cytosol]

2. Deoxyadenosine kinase (DADNK), EC 2.7.1.76
   ATP + Deoxyadenosine => ADP + DAMP + H+  (cytosol)

3. Deoxyguanosine kinase (DGNSK), EC 2.7.1.113, 2.7.1.145, 2.7.1.74
   ATP + Deoxyguanosine => ADP + DGMP + H+  (cytosol)